A KEGG organism pathway
Organism: Tateyamaria sp. SN3-11 (Prokaryotes > Bacteria > Alphaproteobacteria > Tateyamaria)
The steps and any description are KEGG's general ones. This genome's genes are matched to them by orthology.
Only part of this genome's gene assignments is listed here.

## Reactions
- Pyruvate + Thiamin diphosphate => 2-(alpha-Hydroxyethyl)thiamine diphosphate. Pyruvate + Thiamin diphosphate <=> 2-(alpha-Hydroxyethyl)thiamine diphosphate + CO2 (R00014, EC 1.2.4.1). Catalysed by pyruvate dehydrogenase E1 component subunit alpha: pdhA (ACMHLQ_02925).
- 2-(alpha-Hydroxyethyl)thiamine diphosphate + Enzyme N6-(lipoyl)lysine <=> [Dihydrolipoyllysine-residue acetyltransferase] S-acetyldihydrolipoyllysine + Thiamin diphosphate (R03270, EC 1.2.4.1). Catalysed by pyruvate dehydrogenase E1 component subunit alpha: pdhA.
- Acetyl-CoA <=> Acetyl phosphate. Acetyl-CoA + Orthophosphate <=> CoA + Acetyl phosphate (R00230, EC 2.3.1.8). Catalysed by phosphate acetyltransferase: pta (ACMHLQ_14460).
- Oxaloacetate <=> (S)-Malate. (S)-Malate + NAD+ <=> Oxaloacetate + NADH + H+ (R00342, EC 1.1.1.37). Catalysed by malate dehydrogenase: mdh (ACMHLQ_07825).
- Phosphoenolpyruvate => Pyruvate. ATP + Pyruvate <=> ADP + Phosphoenolpyruvate (R00200, EC 2.7.1.40). Catalysed by pyruvate kinase: pyk (ACMHLQ_14620).
- Acetate <=> Acetyl adenylate. ATP + Acetate <=> Diphosphate + Acetyl adenylate (R00316, EC 6.2.1.1). Catalysed by acetyl-CoA synthetase: acs (ACMHLQ_04130).
- Acetyl adenylate <=> Acetyl-CoA. Acetyl adenylate + CoA <=> AMP + Acetyl-CoA (R00236, EC 6.2.1.1). Catalysed by acetyl-CoA synthetase: acs.
- Acetyl-CoA => Malonyl-CoA. ATP + Acetyl-CoA + HCO3- <=> ADP + Orthophosphate + Malonyl-CoA (R00742, EC 6.4.1.2). Catalysed by acetyl-CoA carboxylase, biotin carboxylase subunit: accC (ACMHLQ_03465); acetyl-CoA carboxylase carboxyl transferase subunit beta: accD (ACMHLQ_11175); acetyl-CoA carboxylase biotin carboxyl carrier protein: accB (ACMHLQ_03460).
- Phosphoenolpyruvate => Pyruvate. Nucleoside triphosphate + Pyruvate <=> NDP + Phosphoenolpyruvate (R02320, EC 2.7.1.40). Catalysed by pyruvate kinase: pyk.
- (S)-Malate <=> Fumarate. (S)-Malate <=> Fumarate + H2O (R01082, EC 4.2.1.2). Catalysed by fumarate hydratase, class II: fumC (ACMHLQ_23160).
- Fumarate => Succinate. Quinone + Succinate <=> Hydroquinone + Fumarate (R02164, EC 1.3.5.1). Catalysed by succinate dehydrogenase iron-sulfur subunit: ACMHLQ_18945; succinate dehydrogenase subunit D: sdhC (ACMHLQ_18935).
- Acetaldehyde <=> Acetate. Acetaldehyde + NADP+ + H2O <=> Acetate + NADPH + H+ (R00711, EC 1.2.1.-). Catalysed by aldehyde dehydrogenase: adh (ACMHLQ_18515).
- Ethanol <=> Acetaldehyde. Ethanol + NAD+ <=> Acetaldehyde + NADH + H+ (R00754, EC 1.1.1.1). Catalysed by S-(hydroxymethyl)glutathione dehydrogenase / alcohol dehydrogenase: ACMHLQ_06160.
- (R)-S-Lactoylglutathione => (R)-Lactate. (R)-S-Lactoylglutathione + H2O <=> Glutathione + (R)-Lactate (R01736, EC 3.1.2.6). Catalysed by hydroxyacylglutathione hydrolase: gloB (ACMHLQ_17400).

Name of this pathway: Pyruvate metabolism - Tateyamaria sp. SN3-11
KEGG pathway tate00620
Class: Metabolism > Carbohydrate metabolism

## Modules complete in this genome
- Phosphate acetyltransferase-acetate kinase pathway, acetyl-CoA => acetate (M00579)
